Fatty acids biosynthesis in Defluviicoccus vanus Ben 114

Genome GCF_014672695.1 (Alphaproteobacteria); 14 of 15 orthologous groups present.

- AccA, Acetyl-CoA carboxylase alpha subunit (COG0825; EC 6.4.1.2): HQ394_RS15085 (WP_190260911.1, 316 aa)
  hydrogencarbonate + acetyl-CoA + ATP = malonyl-CoA + ADP + phosphate + H(+)
- AccB, Biotin carboxyl carrier protein (COG0511): HQ394_RS01420 (WP_190261711.1, 151 aa)
- AccD, Acetyl-CoA carboxylase beta subunit (COG0777; EC 6.4.1.2): HQ394_RS04710 (WP_190262264.1, 311 aa)
  hydrogencarbonate + acetyl-CoA + ATP = malonyl-CoA + ADP + phosphate + H(+)
- FabD, Malonyl CoA-acyl carrier protein transacylase (COG0331; EC 2.3.1.39): HQ394_RS16345 (WP_190261108.1, 339 aa)
  holo-[ACP] + malonyl-CoA = malonyl-[ACP] + CoA
- FabH, 3-oxoacyl-[acyl-carrier-protein] synthase III (COG0332; EC 2.3.1.41;EC 2.3.1.180): HQ394_RS00375 (WP_317629027.1, 328 aa)
  a fatty acyl-[ACP] + malonyl-[ACP] + H(+) = a 3-oxoacyl-[ACP] + holo-[ACP] + CO2; malonyl-[ACP] + acetyl-CoA + H(+) = 3-oxobutanoyl-[ACP] + CO2 + CoA
- FabG, 3-oxoacyl-[acyl-carrier-protein] reductase (COG1028; EC 1.1.1.100): HQ394_RS00690 (WP_190261590.1, 239 aa), HQ394_RS00785 (WP_223291755.1, 296 aa), HQ394_RS01540 (WP_190261731.1, 256 aa), HQ394_RS03200 (WP_190263092.1, 246 aa), HQ394_RS03570 (WP_190262056.1, 267 aa), HQ394_RS06050 (WP_190262518.1, 265 aa), HQ394_RS06610 (WP_190262611.1, 240 aa), HQ394_RS08625 (WP_190262890.1, 269 aa), HQ394_RS10015 (WP_223291488.1, 283 aa), HQ394_RS11525 (WP_190263277.1, 248 aa), HQ394_RS11660 (WP_190260389.1, 253 aa), HQ394_RS12230 (WP_190260491.1, 250 aa), HQ394_RS13515 (WP_190260663.1, 285 aa), HQ394_RS13845 (WP_190260724.1, 263 aa), HQ394_RS15300 (WP_190260946.1, 699 aa), HQ394_RS15515 (WP_190260982.1, 228 aa)
  a (3R)-hydroxyacyl-[ACP] + NADP(+) = a 3-oxoacyl-[ACP] + NADPH + H(+)
- FabA, 3-hydroxymyristoyl/3-hydroxydecanoyl-[acyl carrier protein] dehydratase (COG0764; EC 4.2.1.59): HQ394_RS00680 (WP_190261588.1, 104 aa), HQ394_RS16685 (WP_190261157.1, 158 aa)
  a (3R)-hydroxyacyl-[ACP] = a (2E)-enoyl-[ACP] + H2O
- FabI, Enoyl-[acyl-carrier-protein] reductase (COG0623; EC 1.3.1.9): HQ394_RS12110 (WP_190260470.1, 276 aa), HQ394_RS17295 (WP_190261240.1, 279 aa)
  a 2,3-saturated acyl-[ACP] + NAD(+) = a (2E)-enoyl-[ACP] + NADH + H(+)
- FabB, 3-oxoacyl-[acyl-carrier-protein] synthase (COG0304; EC 2.3.1.41): HQ394_RS00695 (WP_190261591.1, 678 aa), HQ394_RS03190 (WP_190262001.1, 421 aa)
  a fatty acyl-[ACP] + malonyl-[ACP] + H(+) = a 3-oxoacyl-[ACP] + holo-[ACP] + CO2
- PaaJ, Acetyl-CoA acetyltransferase (COG0183; EC 2.3.1.9): HQ394_RS11665 (WP_190260390.1, 398 aa)
  2 acetyl-CoA = acetoacetyl-CoA + CoA
- FadB, 3-hydroxyacyl-CoA dehydrogenase (COG1250; EC 1.1.1.35): HQ394_RS03310 (WP_223291815.1, 298 aa), HQ394_RS11720 (WP_190260401.1, 285 aa), HQ394_RS12065 (WP_190260461.1, 292 aa)
  a (3S)-3-hydroxyacyl-CoA + NAD(+) = a 3-oxoacyl-CoA + NADH + H(+)
- CaiD, Enoyl-CoA hydratase/carnithine racemase (COG1024; EC 4.2.1.17;EC 4.2.1.149): HQ394_RS00525 (WP_190261560.1, 259 aa), HQ394_RS06415 (WP_190262580.1, 337 aa), HQ394_RS09780 (WP_190260103.1, 258 aa), HQ394_RS18655 (WP_190261443.1, 270 aa)
  (1) a 4-saturated-(3S)-3-hydroxyacyl-CoA = a (3E)-enoyl-CoA + H2O. (2) a (3S)-3-hydroxyacyl-CoA = a (2E)-enoyl-CoA + H2O; (R)-carnitinyl-CoA = crotonobetainyl-CoA + H2O
- CaiA, Acyl-CoA dehydrogenase (COG1960; EC 1.3.99.-): HQ394_RS05370 (WP_190262409.1, 376 aa), HQ394_RS11930 (WP_190260436.1, 598 aa), HQ394_RS14855 (WP_190260875.1, 557 aa)
- AcpP, Acyl carrier protein (COG0236): HQ394_RS00730 (WP_190261598.1, 90 aa), HQ394_RS03195 (WP_190262002.1, 78 aa), HQ394_RS14245 (WP_190260784.1, 89 aa), HQ394_RS19915 (WP_223291521.1, 82 aa)
Not found in this genome: AccC (COG0439)
